# Aminoacyl-tRNA biosynthesis - Nannospalax galili (Upper Galilee mountains blind mole rat)
KEGG pathway ngi00970
Organism: Nannospalax galili (Upper Galilee mountains blind mole rat) (Eukaryotes > Animals > Mammals > Rodents)
Derived from the reference map by orthology, which does not show that the pathway is active here.
Class: Genetic Information Processing > Translation

Reactions
- L-Tyrosine => L-Tyrosyl-tRNA(Tyr). ATP + L-Tyrosine + tRNA(Tyr) <=> AMP + Diphosphate + L-Tyrosyl-tRNA(Tyr) (R02918, EC 6.1.1.1). Catalysed by tyrosyl-tRNA synthetase: Yars1 (103730893), Yars2 (103731286).
- L-Alanine => L-Alanyl-tRNA. ATP + L-Alanine + tRNA(Ala) <=> AMP + Diphosphate + L-Alanyl-tRNA (R03038, EC 6.1.1.7). Catalysed by alanyl-tRNA synthetase: Aars1 (103725682), Aars2 (103730762).
- L-Arginine => L-Arginyl-tRNA(Arg). ATP + L-Arginine + tRNA(Arg) <=> AMP + Diphosphate + L-Arginyl-tRNA(Arg) (R03646, EC 6.1.1.19). Catalysed by arginyl-tRNA synthetase: Rars1 (103731736), Rars2 (103732290).
- L-Asparagine => L-Asparaginyl-tRNA(Asn). ATP + L-Asparagine + tRNA(Asn) <=> AMP + Diphosphate + L-Asparaginyl-tRNA(Asn) (R03648, EC 6.1.1.22). Catalysed by asparaginyl-tRNA synthetase: Nars2 (103742991), Nars1 (103751819).
- L-Asparaginyl-tRNA(Asn) => L-Aspartyl-tRNA(Asn). L-Asparaginyl-tRNA(Asn) + L-Glutamate + Orthophosphate + ADP <=> L-Aspartyl-tRNA(Asn) + L-Glutamine + ATP + H2O (R04212, EC 6.3.5.6). Catalysed by aspartyl-tRNA(Asn)/glutamyl-tRNA(Gln) amidotransferase subunit A: Qrsl1 (103747763); aspartyl-tRNA(Asn)/glutamyl-tRNA(Gln) amidotransferase subunit B: Gatb (103750977); aspartyl-tRNA(Asn)/glutamyl-tRNA(Gln) amidotransferase subunit C: Gatc (103740015).
- L-Cysteine => L-Cysteinyl-tRNA(Cys). ATP + L-Cysteine + tRNA(Cys) <=> AMP + Diphosphate + L-Cysteinyl-tRNA(Cys) (R03650, EC 6.1.1.16). Catalysed by cysteinyl-tRNA synthetase: Cars1 (103738972), Cars2 (103751677).
- L-Glutamine => Glutaminyl-tRNA. ATP + L-Glutamine + tRNA(Gln) <=> AMP + Diphosphate + Glutaminyl-tRNA (R03652, EC 6.1.1.18). Catalysed by glutaminyl-tRNA synthetase: Qars1 (103750201).
- Glutaminyl-tRNA => L-Glutamyl-tRNA(Gln). Glutaminyl-tRNA + L-Glutamate + Orthophosphate + ADP <=> L-Glutamyl-tRNA(Gln) + L-Glutamine + ATP + H2O (R03905, EC 6.3.5.7). Catalysed by aspartyl-tRNA(Asn)/glutamyl-tRNA(Gln) amidotransferase subunit A: Qrsl1; aspartyl-tRNA(Asn)/glutamyl-tRNA(Gln) amidotransferase subunit B: Gatb; aspartyl-tRNA(Asn)/glutamyl-tRNA(Gln) amidotransferase subunit C: Gatc.
- Glycine => Glycyl-tRNA(Gly). ATP + Glycine + tRNA(Gly) <=> AMP + Diphosphate + Glycyl-tRNA(Gly) (R03654, EC 6.1.1.14). Catalysed by glycyl-tRNA synthetase: Gars1 (103729447).
- L-Histidine => L-Histidyl-tRNA(His). ATP + L-Histidine + tRNA(His) <=> AMP + Diphosphate + L-Histidyl-tRNA(His) (R03655, EC 6.1.1.21). Catalysed by histidyl-tRNA synthetase: Hars1 (103736054), Hars2 (103736055).
- L-Isoleucine => L-Isoleucyl-tRNA(Ile). ATP + L-Isoleucine + tRNA(Ile) <=> AMP + Diphosphate + L-Isoleucyl-tRNA(Ile) (R03656, EC 6.1.1.5). Catalysed by isoleucyl-tRNA synthetase: Iars2 (103728811), Iars (103751229).
- L-Leucine => L-Leucyl-tRNA. ATP + L-Leucine + tRNA(Leu) <=> AMP + Diphosphate + L-Leucyl-tRNA (R03657, EC 6.1.1.4). Catalysed by leucyl-tRNA synthetase: Lars1 (103724531), Lars2 (103733160).
- L-Lysine => L-Lysyl-tRNA. ATP + L-Lysine + tRNA(Lys) <=> AMP + Diphosphate + L-Lysyl-tRNA (R03658, EC 6.1.1.6). Catalysed by lysyl-tRNA synthetase, class II: Kars1 (103725658), 103732684.
- L-Methionine => L-Methionyl-tRNA. ATP + L-Methionine + tRNA(Met) <=> AMP + Diphosphate + L-Methionyl-tRNA (R03659, EC 6.1.1.10). Catalysed by methionyl-tRNA synthetase: Mars1 (103742912), Mars2 (103746176).
- L-Methionyl-tRNA + 10-Formyltetrahydrofolate <=> Tetrahydrofolate + N-Formylmethionyl-tRNA (R03940, EC 2.1.2.9). Catalysed by methionyl-tRNA formyltransferase: Mtfmt (103736776).
- L-Phenylalanine => L-Phenylalanyl-tRNA(Phe). ATP + L-Phenylalanine + tRNA(Phe) <=> AMP + Diphosphate + L-Phenylalanyl-tRNA(Phe) (R03660, EC 6.1.1.20). Catalysed by phenylalanyl-tRNA synthetase alpha chain: Fars2 (103732917), Farsa (103751875); phenylalanyl-tRNA synthetase beta chain: Farsb (103727772).
- L-Proline => L-Prolyl-tRNA(Pro). ATP + L-Proline + tRNA(Pro) <=> AMP + Diphosphate + L-Prolyl-tRNA(Pro) (R03661, EC 6.1.1.15). Catalysed by prolyl-tRNA synthetase: Pars2 (103734104); bifunctional glutamyl/prolyl-tRNA synthetase: Eprs1 (103728814).
- L-Serine => L-Seryl-tRNA(Ser). ATP + L-Serine + tRNA(Ser) <=> AMP + Diphosphate + L-Seryl-tRNA(Ser) (R03662, EC 6.1.1.11). Catalysed by seryl-tRNA synthetase: Sars1 (103747846), Sars2 (103750727).
- L-Threonine => L-Threonyl-tRNA(Thr). ATP + L-Threonine + tRNA(Thr) <=> AMP + Diphosphate + L-Threonyl-tRNA(Thr) (R03663, EC 6.1.1.3). Catalysed by threonyl-tRNA synthetase: Tars1 (103736027), 103742674, Tars3 (103747200), 103751721.
- L-Tryptophan => L-Tryptophanyl-tRNA(Trp). ATP + L-Tryptophan + tRNA(Trp) <=> AMP + Diphosphate + L-Tryptophanyl-tRNA(Trp) (R03664, EC 6.1.1.2). Catalysed by tryptophanyl-tRNA synthetase: Wars1 (103727645), Wars2 (103738839).
- L-Valine => L-Valyl-tRNA(Val). ATP + L-Valine + tRNA(Val) <=> AMP + Diphosphate + L-Valyl-tRNA(Val) (R03665, EC 6.1.1.9). Catalysed by valyl-tRNA synthetase: Vars1 (103724428), Vars2 (103739855).
- L-Aspartate => L-Aspartyl-tRNA(Asp). tRNA(Asp) + L-Aspartate + ATP <=> L-Aspartyl-tRNA(Asp) + Diphosphate + AMP (R05577, EC 6.1.1.12). Catalysed by aspartyl-tRNA synthetase: Dars2 (103727973); aspartyl-tRNA synthetase: Dars1 (103734617).
- L-Glutamate => L-Glutamyl-tRNA(Glu). tRNA(Glu) + L-Glutamate + ATP <=> L-Glutamyl-tRNA(Glu) + Diphosphate + AMP (R05578, EC 6.1.1.17). Catalysed by glutamyl-tRNA synthetase: Ears2 (103742735); bifunctional glutamyl/prolyl-tRNA synthetase: Eprs1.
- L-Serine => L-Seryl-tRNA(Sec). ATP + L-Serine + tRNA(Sec) <=> AMP + Diphosphate + L-Seryl-tRNA(Sec) (R08218, EC 6.1.1.11). Catalysed by seryl-tRNA synthetase: Sars1, Sars2.
- L-Seryl-tRNA(Sec) => O-Phosphoseryl-tRNA(Sec). L-Seryl-tRNA(Sec) + ATP <=> O-Phosphoseryl-tRNA(Sec) + ADP (R08223, EC 2.7.1.164). Catalysed by O-phosphoseryl-tRNA(Sec) kinase: Pstk (103729264).
- O-Phosphoseryl-tRNA(Sec) => L-Selenocysteinyl-tRNA(Sec). O-Phosphoseryl-tRNA(Sec) + Selenophosphoric acid + H2O <=> L-Selenocysteinyl-tRNA(Sec) + 2 Orthophosphate (R08224, EC 2.9.1.2). Catalysed by O-phospho-L-seryl-tRNASec:L-selenocysteinyl-tRNA synthase: Sepsecs (103737508).

Other genes on the map
- tRNA-Ala: tRNA Ala [K14218]
- tRNA-Arg: tRNA Arg [K14219]
- tRNA-Asn: tRNA Asn [K14220]
- tRNA-Asp: tRNA Asp [K14221]
- tRNA-Cys: tRNA Cys [K14222]
- tRNA-Gln: tRNA Gln [K14223]
- tRNA-Glu: tRNA Glu [K14224]
- tRNA-Gly: tRNA Gly [K14225]
- tRNA-His: tRNA His [K14226]
- tRNA-Ile: tRNA Ile [K14227]
- tRNA-Leu-1: tRNA Leu [K14228]
- tRNA-Leu-2: tRNA Leu [K14228]
- tRNA-Lys: tRNA Lys [K14229]
- tRNA-Met: tRNA Met [K14230]
- tRNA-Phe: tRNA Phe [K14231]
- tRNA-Pro: tRNA Pro [K14232]
- tRNA-Ser-1: tRNA Ser [K14233]
- tRNA-Ser-2: tRNA Ser [K14233]
- tRNA-Thr: tRNA Thr [K14234]
- tRNA-Trp: tRNA Trp [K14235]
- tRNA-Tyr: tRNA Tyr [K14236]
- tRNA-Val: tRNA Val [K14237]

Compounds on the reference map, across all species
L-Glutamate; Glycine; L-Alanine; L-Lysine; L-Aspartate; L-Arginine; L-Glutamine; L-Serine; L-Methionine; L-Tryptophan; L-Phenylalanine; L-Tyrosine; L-Cysteine; Tetrahydrofolate; L-Leucine; L-Histidine; L-Proline; L-Asparagine; L-Valine; L-Threonine; 10-Formyltetrahydrofolate; L-Isoleucine; L-Alanyl-tRNA; O-Phospho-L-serine; L-Lysyl-tRNA; L-Leucyl-tRNA; L-Arginyl-tRNA(Arg); Glutaminyl-tRNA; Glycyl-tRNA(Gly); L-Methionyl-tRNA; L-Seryl-tRNA(Ser); L-Valyl-tRNA(Val); L-Prolyl-tRNA(Pro); L-Tyrosyl-tRNA(Tyr); L-Aspartyl-tRNA(Asp); L-Glutamyl-tRNA(Glu); L-Histidyl-tRNA(His); L-Threonyl-tRNA(Thr); L-Cysteinyl-tRNA(Cys); L-Isoleucyl-tRNA(Ile); N-Formylmethionyl-tRNA; L-Asparaginyl-tRNA(Asn); L-Phenylalanyl-tRNA(Phe); L-Tryptophanyl-tRNA(Trp); L-Glutamyl-tRNA(Gln); L-Aspartyl-tRNA(Asn); L-Seryl-tRNA(Sec); L-Selenocysteinyl-tRNA(Sec); L-Pyrrolysine; O-Phosphoseryl-tRNA(Sec); O-Phosphoseryl-tRNA(Cys); L-Pyrrolysyl-tRNA(Pyl)

Related pathways
- Alanine, aspartate and glutamate metabolism; Glycine, serine and threonine metabolism; Cysteine and methionine metabolism; Valine, leucine and isoleucine biosynthesis; Arginine and proline metabolism; Histidine metabolism; Tryptophan metabolism; Phenylalanine, tyrosine and tryptophan biosynthesis
